One subsystem of EMBL GEMs Salinivibrio proteolyticus DSM 19052, a genome-scale metabolic model of Salinivibrio proteolyticus DSM 19052: 19 reactions and 22 genes.
The model file names no subsystems; reactions are grouped by the subsystem or pathway that their identifiers have in BiGG, VMH, KEGG or MetaCyc, so a group may be only a fragment of its pathway.

1. 3-deoxy-D-arabino-heptulosonate 7-phosphate synthetase, EC 2.5.1.54
   D-Erythrose 4-phosphate + H2O + Phosphoenolpyruvate => 2-Dehydro-3-deoxy-D-arabino-heptonate 7-phosphate + Phosphate  (cytosol)
   Genes: WP_077674813.1 or WP_077675059.1 or WP_077675244.1 or WP_077675841.1

2. 3-dehydroquinate synthase, EC 4.2.3.4
   2-Dehydro-3-deoxy-D-arabino-heptonate 7-phosphate => 3-Dehydroquinate + Phosphate  (cytosol)
   Genes: WP_069589877.1

3. 3-dehydroquinate dehydratase, irreversible, EC 4.2.1.10
   3-Dehydroquinate => 3-Dehydroshikimate + H2O  (cytosol)
   Genes: WP_077676105.1

4. Shikimate dehydrogenase, EC 1.1.1.282
   3-Dehydroshikimate + H+ + Nicotinamide adenine dinucleotide phosphate - reduced <=> Nicotinamide adenine dinucleotide phosphate + Shikimate  (cytosol)
   Genes: WP_077675930.1

5. Shikimate kinase, EC 2.7.1.71
   ATP + Shikimate => ADP + H+ + Shikimate 5-phosphate  (cytosol)
   Genes: WP_069589875.1

6. 3-phosphoshikimate 1-carboxyvinyltransferase, EC 2.5.1.19
   Phosphoenolpyruvate + Shikimate 5-phosphate <=> 5-O-(1-Carboxyvinyl)-3-phosphoshikimate + Phosphate  (cytosol)
   Genes: WP_077675815.1

7. Chorismate synthase, EC 4.2.3.5
   5-O-(1-Carboxyvinyl)-3-phosphoshikimate => Chorismate + Phosphate  (cytosol)
   Genes: WP_077479247.1

8. Anthranilate synthase, EC 4.1.3.27
   Chorismate + L-Glutamine => Anthranilate + L-Glutamate + H+ + Pyruvate  (cytosol)
   Genes: WP_077676012.1 or (WP_077675770.1 and WP_077675772.1)

9. Anthranilate phosphoribosyltransferase, EC 2.4.2.18
   Anthranilate + 5-Phospho-alpha-D-ribose 1-diphosphate => Diphosphate + N-(5-Phospho-D-ribosyl)anthranilate  (cytosol)
   Genes: WP_077675772.1

10. Phosphoribosylanthranilate isomerase (irreversible), EC 5.3.1.24
   N-(5-Phospho-D-ribosyl)anthranilate => 1-(2-Carboxyphenylamino)-1-deoxy-D-ribulose 5-phosphate  (cytosol)
   Genes: WP_077675773.1

11. Indole-3-glycerol-phosphate synthase, EC 4.1.1.48
   1-(2-Carboxyphenylamino)-1-deoxy-D-ribulose 5-phosphate + H+ => C'-(3-Indolyl)-glycerol 3-phosphate + CO2 + H2O  (cytosol)
   Genes: WP_077675773.1

12. Tryptophan synthase (indoleglycerol phosphate), EC 4.2.1.20
   C'-(3-Indolyl)-glycerol 3-phosphate + L-Serine => Glyceraldehyde 3-phosphate + H2O + L-Tryptophan  (cytosol)
   Genes: WP_077675774.1 and WP_077675775.1

13. Tryptophan synthase (indoleglycerol phosphate), EC 4.2.1.20
   C'-(3-Indolyl)-glycerol 3-phosphate => Glyceraldehyde 3-phosphate + Indole  (cytosol)
   Genes: WP_077675774.1 and WP_077675775.1

14. Tryptophan synthase (indole), EC 4.2.1.20
   Indole + L-Serine => H2O + L-Tryptophan  (cytosol)
   Genes: WP_077675774.1 and WP_077675775.1

15. Phenylalanine transaminase, EC 2.6.1.9
   2-Oxoglutarate + L-Phenylalanine <=> L-Glutamate + Phenylpyruvate  (cytosol)
   Genes: WP_069588071.1 or WP_077674611.1 or WP_077675415.1 or WP_077675935.1

16. Tyrosine transaminase, EC 2.6.1.1, 2.6.1.5, 2.6.1.57
   2-Oxoglutarate + L-Tyrosine <=> 3-(4-Hydroxyphenyl)pyruvate + L-Glutamate  (cytosol)
   Genes: WP_077674611.1 or WP_077675415.1 or WP_077675935.1

17. Chorismate mutase, EC 5.4.99.5
   Chorismate => Prephenate  (cytosol)
   Genes: WP_077675060.1 or WP_077675063.1 or WP_077675841.1

18. Prephenate dehydrogenase, EC 1.3.1.12
   Nicotinamide adenine dinucleotide + Prephenate => 3-(4-Hydroxyphenyl)pyruvate + CO2 + Nicotinamide adenine dinucleotide - reduced  (cytosol)
   Genes: WP_077675060.1

19. Prephenate dehydratase, EC 4.2.1.91
   H+ + Prephenate => CO2 + H2O + Phenylpyruvate  (cytosol)
   Genes: WP_077675063.1

Genes: WP_077675772.1, WP_077676012.1, WP_077675770.1, WP_077675060.1, WP_077675063.1, WP_077675841.1, WP_077479247.1, WP_077674813.1, WP_077675059.1, WP_077675244.1, WP_069589877.1, WP_077676105.1, WP_077675773.1, WP_069588071.1, WP_077674611.1, WP_077675415.1, WP_077675935.1, WP_077675815.1, WP_077675930.1, WP_069589875.1, WP_077675774.1, WP_077675775.1

Subsystem: Tyrosine, Tryptophan, and Phenylalanine Metabolism